A KEGG organism pathway
Organism: Drosophila arizonae (Eukaryotes > Animals > Insects > Diptera)
Projected from a reference pathway through KEGG orthologs, so not all of it need apply to this organism.

Reaction sequence 1:
1. Tetrahydrofolate <=> 5,10-Methylenetetrahydrofolate. 5,10-Methylenetetrahydrofolate + Glycine + H2O <=> Tetrahydrofolate + L-Serine (R00945, EC 2.1.2.1). Catalysed by glycine hydroxymethyltransferase: Shmt (108619692).
2. 5,10-Methylenetetrahydrofolate <=> 5,10-Methenyltetrahydrofolate. 5,10-Methylenetetrahydrofolate + NADP+ <=> 5,10-Methenyltetrahydrofolate + NADPH (R01220, EC 1.5.1.5). Catalysed by methylenetetrahydrofolate dehydrogenase (NADP+) / methenyltetrahydrofolate cyclohydrolase / formyltetrahydrofolate synthetase: pug (108608669). Alternatively: 5,10-Methylenetetrahydrofolate + NAD+ <=> 5,10-Methenyltetrahydrofolate + NADH (R01218, EC 1.5.1.15). Catalysed by methylenetetrahydrofolate dehydrogenase(NAD+) / 5,10-methenyltetrahydrofolate cyclohydrolase: Nmdmc (108608906).
3. 5,10-Methenyltetrahydrofolate <=> 10-Formyltetrahydrofolate. 5,10-Methenyltetrahydrofolate + H2O <=> 10-Formyltetrahydrofolate + H+ (R01655, EC 3.5.4.9). Catalysed by methylenetetrahydrofolate dehydrogenase (NADP+) / methenyltetrahydrofolate cyclohydrolase / formyltetrahydrofolate synthetase: pug; methylenetetrahydrofolate dehydrogenase(NAD+) / 5,10-methenyltetrahydrofolate cyclohydrolase: Nmdmc.
4. 10-Formyltetrahydrofolate <=> Tetrahydrofolate. Tetrahydrofolate + Formate + ATP <=> ADP + Orthophosphate + 10-Formyltetrahydrofolate (R00943, EC 6.3.4.3). Catalysed by methylenetetrahydrofolate dehydrogenase (NADP+) / methenyltetrahydrofolate cyclohydrolase / formyltetrahydrofolate synthetase: pug.

Reaction sequence 2 (genes listed for only part of it):
1. L-Methionine => S-Adenosyl-L-methionine. Orthophosphate + Diphosphate + S-Adenosyl-L-methionine <=> ATP + L-Methionine + H2O (R00177, EC 2.5.1.6). Catalysed by S-adenosylmethionine synthetase: Sam-S (108610550).
2. S-Adenosyl-L-methionine => S-Adenosyl-L-homocysteine. Reaction R04858. No gene is listed for this step.
3. S-Adenosyl-L-homocysteine => L-Homocysteine. S-Adenosyl-L-homocysteine + H2O <=> Adenosine + L-Homocysteine (R00192, EC 3.13.2.1). Catalysed by adenosylhomocysteinase: AhcyL2 (108608837), AhcyL1 (108612916), Ahcy (108618219).
4. L-Serine + L-Homocysteine => L-Cystathionine. L-Serine + L-Homocysteine <=> L-Cystathionine + H2O (R01290, EC 4.2.1.22). Catalysed by cystathionine beta-synthase: Cbs (108619926).

Further reactions:
- Sarcosine => Glycine. Sarcosine + Tetrahydrofolate + Electron-transferring flavoprotein <=> Glycine + 5,10-Methylenetetrahydrofolate + Reduced electron-transferring flavoprotein (R00611, EC 1.5.8.3). Catalysed by sarcosine dehydrogenase: Sardh (108610357).
- L-Cystathionine => L-Cysteine. L-Cystathionine + H2O <=> L-Cysteine + Ammonia + 2-Oxobutanoate (R01001, EC 4.4.1.1). Catalysed by cystathionine gamma-lyase: Cth (108620530).
- Tetrahydrofolate <=> 5,10-Methylenetetrahydrofolate. [Protein]-S8-aminomethyldihydrolipoyllysine + Tetrahydrofolate <=> Dihydrolipoylprotein + 5,10-Methylenetetrahydrofolate + Ammonia (R04125, EC 2.1.2.10). Catalysed by glycine cleavage system T protein (aminomethyltransferase): 108611913.
- 5,10-Methylenetetrahydrofolate <=> Dihydrofolate. dUMP + 5,10-Methylenetetrahydrofolate <=> Dihydrofolate + dTMP (R02101, EC 2.1.1.45). Catalysed by thymidylate synthase: Ts (108612083).
- Dihydrofolate <=> Tetrahydrofolate. Tetrahydrofolate + NAD+ <=> Dihydrofolate + NADH + H+ (R00936, EC 1.5.1.3). Catalysed by dihydrofolate reductase: Dhfr (108613433).
- Dihydrofolate <=> Tetrahydrofolate. Tetrahydrofolate + NADP+ <=> Dihydrofolate + NADPH + H+ (R00939, EC 1.5.1.3). Catalysed by dihydrofolate reductase: Dhfr.
- 5,10-Methenyltetrahydrofolate => Folinic acid. Folinic acid <=> 5,10-Methenyltetrahydrofolate + H2O (R02300, EC 2.1.2.10). Catalysed by glycine cleavage system T protein (aminomethyltransferase): 108611913.
- Folinic acid => 5,10-Methenyltetrahydrofolate. ATP + Folinic acid + H+ <=> ADP + Orthophosphate + 5,10-Methenyltetrahydrofolate (R02301, EC 6.3.3.2). Catalysed by 5-formyltetrahydrofolate cyclo-ligase: Mthfs (108616515).
- 5,10-Methenyltetrahydrofolate => Tetrahydrofolate. 5'-Phosphoribosylglycinamide + 5,10-Methenyltetrahydrofolate + H2O <=> 5'-Phosphoribosyl-N-formylglycinamide + Tetrahydrofolate (R04326, EC 2.1.2.2). Catalysed by phosphoribosylamine--glycine ligase / phosphoribosylglycinamide formyltransferase / phosphoribosylformylglycinamidine cyclo-ligase: Gart (108611166).
- 10-Formyltetrahydrofolate => Tetrahydrofolate. 10-Formyltetrahydrofolate + NADP+ + H2O <=> Tetrahydrofolate + CO2 + NADPH + H+ (R00941, EC 1.5.1.6). Catalysed by formyltetrahydrofolate dehydrogenase: 108611319.
- 10-Formyltetrahydrofolate <=> Tetrahydrofolate. 10-Formyltetrahydrofolate + 5'-Phosphoribosylglycinamide <=> Tetrahydrofolate + 5'-Phosphoribosyl-N-formylglycinamide (R04325, EC 2.1.2.2). Catalysed by phosphoribosylamine--glycine ligase / phosphoribosylglycinamide formyltransferase / phosphoribosylformylglycinamidine cyclo-ligase: Gart.
- 10-Formyltetrahydrofolate <=> Tetrahydrofolate. 10-Formyltetrahydrofolate + 1-(5'-Phosphoribosyl)-5-amino-4-imidazolecarboxamide <=> Tetrahydrofolate + 1-(5'-Phosphoribosyl)-5-formamido-4-imidazolecarboxamide (R04560, EC 2.1.2.3). Catalysed by phosphoribosylaminoimidazolecarboxamide formyltransferase / IMP cyclohydrolase: 108621140.
- Glycine + S-Adenosyl-L-methionine => Sarcosine + S-Adenosyl-L-homocysteine. S-Adenosyl-L-methionine + Glycine <=> S-Adenosyl-L-homocysteine + Sarcosine (R00367, EC 2.1.1.20). Catalysed by glycine N-methyltransferase: Gnmt (108608851).
- L-Homocysteine => L-Methionine. S-Methyl-L-methionine + L-Homocysteine <=> 2 L-Methionine (R11063, EC 2.1.1.10). Catalysed by homocysteine S-methyltransferase: Bhmt (108610535), 108610537.
- Folate => Tetrahydrofolate. Tetrahydrofolate + 2 NAD+ <=> Folate + 2 NADH + 2 H+ (R00937, EC 1.5.1.3). Catalysed by dihydrofolate reductase: Dhfr.
- Folate => Tetrahydrofolate. Tetrahydrofolate + 2 NADP+ <=> Folate + 2 NADPH + 2 H+ (R00940, EC 1.5.1.3). Catalysed by dihydrofolate reductase: Dhfr.
- Folate <=> Dihydrofolate. Dihydrofolate + NAD+ <=> Folate + NADH + H+ (R02235, EC 1.5.1.3). Catalysed by dihydrofolate reductase: Dhfr.
- Folate <=> Dihydrofolate. Dihydrofolate + NADP+ <=> Folate + NADPH + H+ (R02236, EC 1.5.1.3). Catalysed by dihydrofolate reductase: Dhfr.

Other genes on the map:
- 108620901: glycine dehydrogenase (decarboxylating), mitochondrial [K00281; EC 1.4.4.2]
- 108614286: dihydrolipoyl dehydrogenase, mitochondrial [K00382; EC 1.8.1.4]
- 108614675: methylenetetrahydrofolate reductase
- fiz (108619299): glucose dehydrogenase [FAD, quinone]

This pathway is One carbon pool by folate - Drosophila arizonae.
KEGG pathway daz00670
Class: Metabolism > Metabolism of cofactors and vitamins

Modules complete in this genome:
- Methionine degradation (M00035)
- C1-unit interconversion, eukaryotes (M00141)
- Cysteine biosynthesis, homocysteine + serine => cysteine (M00338)
- Glycine cleavage system (M00621)
